AMP biosynthesis via de novo pathway in Aidingimonas halophila

Class: Purine metabolism. Proteins placed by automatic annotation (unreviewed entries).

Sub-pathway: AMP from IMP
Step 1 of 2: adenylosuccinate synthase (EC 6.3.4.4). Genes: purA (SAMN05443545_101251, A0A1H2RA43)
  IMP + L-aspartate + GTP = N(6)-(1,2-dicarboxyethyl)-AMP + GDP + phosphate + 2 H(+) [RHEA:15753]
Step 2 of 2: adenylosuccinate lyase (EC 4.3.2.2). Genes: SAMN05443545_107165 (A0A1H3ELC9)
  (2S)-2-[5-amino-1-(5-phospho-beta-D-ribosyl)imidazole-4-carboxamido]succinate = 5-amino-1-(5-phospho-beta-D-ribosyl)imidazole-4-carboxamide + fumarate [RHEA:23920]
  N(6)-(1,2-dicarboxyethyl)-AMP = fumarate + AMP [RHEA:16853]
